Organism: Zostera marina
Source: MapMan bin assignment (PLAZA 5.0)

Genes assigned to this bin (1):
- Zosma03g03220

MapMan bin: RNA processing > organelle machinery > RNA modification > C-to-U RNA editing > PPR-type RNA editing factor activities > RNA editing factor (MEF8-group)
Identifier: 16.11.3.3.4.6
Parent bin: RNA processing > organelle machinery > RNA modification > C-to-U RNA editing > PPR-type RNA editing factor activities
